Pertussis - Massilia violaceinigra
KEGG pathway mass05133
Organism: Massilia violaceinigra (Prokaryotes > Bacteria > Betaproteobacteria > Massilia)
Genes are placed on KEGG's reference pathway by orthology. The organism may not use every step.
Only part of this genome's gene assignments is listed here.
Class: Human Diseases > Infectious disease: bacterial

Pertussis, also known as whooping cough, is an acute respiratory infectious disease caused by a bacteria called Bordetella Pertussis. The characteristic symptoms are paroxysmal cough, inspiratory wheezing and post-tussive vomiting. Following the inhalation of respiratory secretions from an infected individual, bacteria enter the upper respiratory tract and adhere to epithelial cells. Several adhesion factors have been implicated: the filamentous hemagglutinin (FHA), fimbriae, and pertactin (Prn). Pertussis toxin (Ptx) and adenylate cyclase toxin (ACT) have been identified so far as major protein toxins of B. pertussis. PTX is a hexameric AB5-type exotoxin. Catalytic A subunit catalyzes the ADP-ribosylation of the Gi subunits of the heterotrimeric G protein, then inhibits multiple downstream pathways. ACT is able to penetrate the cytoplasmic membrane of host cells and becomes activated through the cleavage and the binding of calmodulin (CaM). Activated ACT converts ATP to cyclic AMP and subverts cellular signaling pathways.

## Genes
- CR152_09250: secretion protein HylD [K11003]
- CR152_15785: secretion protein HylD [K11003]
- CR152_15940: secretion protein HylD [K11003]
- CR152_09245: ABC transporter [K11004]
- CR152_15780: ABC transporter [K11004]
- CR152_15935: ABC transporter [K11004]
- CR152_10685: channel protein TolC [K12340]
